Organism: Durio zibethinus
Source: MapMan bin assignment (PLAZA 5.0)

Subgroup 1 (7):
Duzib170G1167, Duzib213G0831, Duzib170G0324, Duzib213G0160, Duzib268G0139, Duzib235G0663, Duzib170G1113

Subgroup 2 (6):
Duzib133G0423, Duzib133G1403, Duzib138G0759, Duzib138G1202, Duzib211G0343, Duzib268G1338

MapMan bin: Protein biosynthesis > translation initiation > Pre-Initiation Complex (PIC) module > eIF1 PIC assembly factor activity
Identifier: 17.4.1.1
Parent bin: Protein biosynthesis > translation initiation > Pre-Initiation Complex (PIC) module
Child terms with annotated genes: Protein biosynthesis > translation initiation > Pre-Initiation Complex (PIC) module > eIF1 PIC assembly factor activity > assembly factor (eIF1) (7); Protein biosynthesis > translation initiation > Pre-Initiation Complex (PIC) module > eIF1 PIC assembly factor activity > assembly factor (eIF1A) (6)
